IMP biosynthesis via de novo pathway in Halomonas aestuarii

Class: Purine metabolism. Proteins placed by automatic annotation (unreviewed entries).

Sub-pathway: IMP from 5-formamido-1-(5-phospho-D-ribosyl)imidazole-4-carboxamide
Step 1 of 1: IMP cyclohydrolase (EC 3.5.4.10); phosphoribosylaminoimidazolecarboxamide formyltransferase (EC 2.1.2.3). Genes: purH (BOX17_13750, A0A1J0VIR0)
  IMP + H2O = 5-formamido-1-(5-phospho-D-ribosyl)imidazole-4-carboxamide [RHEA:18445]
  (6R)-10-formyltetrahydrofolate + 5-amino-1-(5-phospho-beta-D-ribosyl)imidazole-4-carboxamide = 5-formamido-1-(5-phospho-D-ribosyl)imidazole-4-carboxamide + (6S)-5,6,7,8-tetrahydrofolate [RHEA:22192]

Sub-pathway: N(1)-(5-phospho-D-ribosyl)glycinamide from 5-phospho-alpha-D-ribose 1-diphosphate
Step 1 of 2: amidophosphoribosyltransferase (EC 2.4.2.14). Genes: purF (BOX17_14110, A0A1J0VIX5)
  5-phospho-beta-D-ribosylamine + L-glutamate + diphosphate = 5-phospho-alpha-D-ribose 1-diphosphate + L-glutamine + H2O [RHEA:14905]
Step 2 of 2: phosphoribosylamine--glycine ligase (EC 6.3.4.13). Genes: purD (BOX17_11365, A0A1J0VHK3)
  5-phospho-beta-D-ribosylamine + glycine + ATP = N(1)-(5-phospho-beta-D-ribosyl)glycinamide + ADP + phosphate + H(+) [RHEA:17453]

Sub-pathway: N(2)-formyl-N(1)-(5-phospho-D-ribosyl)glycinamide from N(1)-(5-phospho-D-ribosyl)glycinamide (10-formyl THF route)
Step 1 of 1: phosphoribosylglycinamide formyltransferase 1 (EC 2.1.2.2). Genes: purN (BOX17_14340, A0A1J0VJ21)
  N(1)-(5-phospho-beta-D-ribosyl)glycinamide + (6R)-10-formyltetrahydrofolate = N(2)-formyl-N(1)-(5-phospho-beta-D-ribosyl)glycinamide + (6S)-5,6,7,8-tetrahydrofolate + H(+) [RHEA:15053]

Sub-pathway: 5-amino-1-(5-phospho-D-ribosyl)imidazole from N(2)-formyl-N(1)-(5-phospho-D-ribosyl)glycinamide
Step 1 of 2: phosphoribosylformylglycinamidine synthase (EC 6.3.5.3). Genes: purL (BOX17_10895, A0A1J0VH96)
  N(2)-formyl-N(1)-(5-phospho-beta-D-ribosyl)glycinamide + L-glutamine + ATP + H2O = 2-formamido-N(1)-(5-O-phospho-beta-D-ribosyl)acetamidine + L-glutamate + ADP + phosphate + H(+) [RHEA:17129]
Step 2 of 2: phosphoribosylformylglycinamidine cyclo-ligase (EC 6.3.3.1). Genes: purM (BOX17_14345, A0A1J0VJ13)
  2-formamido-N(1)-(5-O-phospho-beta-D-ribosyl)acetamidine + ATP = 5-amino-1-(5-phospho-beta-D-ribosyl)imidazole + ADP + phosphate + H(+) [RHEA:23032]

Sub-pathway: 5-amino-1-(5-phospho-D-ribosyl)imidazole-4-carboxylate from 5-amino-1-(5-phospho-D-ribosyl)imidazole (N5-CAIR route)
Step 1 of 2: 5-(carboxyamino)imidazole ribonucleotide synthase (EC 6.3.4.18). Genes: purK (BOX17_04685, A0A1J0VE65)
  5-amino-1-(5-phospho-beta-D-ribosyl)imidazole + hydrogencarbonate + ATP = 5-carboxyamino-1-(5-phospho-D-ribosyl)imidazole + ADP + phosphate + 2 H(+) [RHEA:19317]
Step 2 of 2: 5-(carboxyamino)imidazole ribonucleotide mutase (EC 5.4.99.18). Genes: purE (BOX17_04690, A0A1J0VE62)
  5-carboxyamino-1-(5-phospho-D-ribosyl)imidazole + H(+) = 5-amino-1-(5-phospho-D-ribosyl)imidazole-4-carboxylate [RHEA:13193]

Sub-pathway: 5-amino-1-(5-phospho-D-ribosyl)imidazole-4-carboxamide from 5-amino-1-(5-phospho-D-ribosyl)imidazole-4-carboxylate
Step 1 of 2: phosphoribosylaminoimidazolesuccinocarboxamide synthase (EC 6.3.2.6). Genes: purC (BOX17_11000, A0A1J0VHB8)
  5-amino-1-(5-phospho-D-ribosyl)imidazole-4-carboxylate + L-aspartate + ATP = (2S)-2-[5-amino-1-(5-phospho-beta-D-ribosyl)imidazole-4-carboxamido]succinate + ADP + phosphate + 2 H(+) [RHEA:22628]
Step 2 of 2: adenylosuccinate lyase (EC 4.3.2.2). Genes: BOX17_12765 (A0A1J0VKN4)
  (2S)-2-[5-amino-1-(5-phospho-beta-D-ribosyl)imidazole-4-carboxamido]succinate = 5-amino-1-(5-phospho-beta-D-ribosyl)imidazole-4-carboxamide + fumarate [RHEA:23920]
  N(6)-(1,2-dicarboxyethyl)-AMP = fumarate + AMP [RHEA:16853]

Sub-pathway: formate from 10-formyl-5,6,7,8-tetrahydrofolate
Step 1 of 1: formyltetrahydrofolate deformylase (EC 3.5.1.10). Genes: purU (BOX17_14585, A0A1J0VJ79)
  (6R)-10-formyltetrahydrofolate + H2O = (6S)-5,6,7,8-tetrahydrofolate + formate + H(+) [RHEA:19833]
